Organism: Paraphaeosphaeria sporulosa. Proteins placed by automatic annotation (unreviewed entries).

Sub-pathway: xanthine from guanine
Step 1 of 1: guanine deaminase (EC 3.5.4.3). Genes: CC84DRAFT_1117236 (A0A177CHX5), CC84DRAFT_1140447 (A0A177CKI0)
  guanine + H2O + H(+) = xanthine + NH4(+) [RHEA:14665]

Pathway: guanine degradation (purine metabolism) in Paraphaeosphaeria sporulosa.
